Organism: Mesorhizobium loti. Proteins placed by automatic annotation (unreviewed entries).

Sub-pathway: L-methionine from S-methyl-5-thio-alpha-D-ribose 1-phosphate
Step 1 of 6: S-methyl-5-thioribose-1-phosphate isomerase (EC 5.3.1.23). Genes: mtnA (AU467_16990, A0A117N464), mtnA (C8D77_102285, A0A8E3B617)
  5-(methylsulfanyl)-alpha-D-ribose 1-phosphate = 5-(methylsulfanyl)-D-ribulose 1-phosphate [RHEA:19989]
  5-deoxy-alpha-D-ribose 1-phosphate = 5-deoxy-D-ribulose 1-phosphate [RHEA:61296]

Pathway: L-methionine biosynthesis via salvage pathway (amino-acid biosynthesis) in Mesorhizobium loti.
